MapMan bin: Coenzyme metabolism > tetrapyrrol biosynthesis > uroporphyrinogen III formation > porphobilinogen deaminase
Species: Saccharum spontaneum
Database: MapMan bin assignment (PLAZA 5.0)
Identifier: 7.12.2.2
Parent bin: Coenzyme metabolism > tetrapyrrol biosynthesis > uroporphyrinogen III formation

Genes assigned to this bin (4):
- Sspon.04G0028640-1B
- Sspon.04G0028640-2C
- Sspon.04G0028640-3D
- Sspon.04G0037450-1D
